Organism: Aestuariibaculum lutulentum L182, genome GCF_032926325.1 (Bacteroidota); 5 of 8 orthologous groups of one pathway present.

- PdxB, 4-phosphoerythronate dehydrogenase (COG1052; EC 1.1.1.290): R1X58_RS00290 (WP_240570984.1, 322 aa)
  4-phospho-D-erythronate + NAD(+) = (R)-3-hydroxy-2-oxo-4-phosphooxybutanoate + NADH + H(+)
- dxs, Deoxyxylulose-5-phosphate synthase (COG1154; EC 2.2.1.7): R1X58_RS07320 (WP_240575172.1, 593 aa)
  D-glyceraldehyde 3-phosphate + pyruvate + H(+) = 1-deoxy-D-xylulose 5-phosphate + CO2
- pdxA, 4-hydroxy-L-threonine phosphate dehydrogenase PdxA (COG1995; EC 1.1.1.262): R1X58_RS03800 (WP_240572027.1, 341 aa), R1X58_RS06460 (WP_240572536.1, 348 aa)
  4-(phosphooxy)-L-threonine + NAD(+) = 3-amino-2-oxopropyl phosphate + CO2 + NADH
- pdxJ, Pyridoxine 5'-phosphate synthase PdxJ (COG0854; EC 2.6.99.2): R1X58_RS07850 (WP_240573809.1, 238 aa)
  3-amino-2-oxopropyl phosphate + 1-deoxy-D-xylulose 5-phosphate = pyridoxine 5'-phosphate + phosphate + 2 H2O + H(+)
- pdxH, Pyridoxine/pyridoxamine 5'-phosphate oxidase (COG0259; EC 1.4.3.5): R1X58_RS13590 (WP_240574037.1, 215 aa)
  (1) pyridoxamine 5'-phosphate + O2 + H2O = pyridoxal 5'-phosphate + H2O2 + NH4(+). (2) pyridoxine 5'-phosphate + O2 = pyridoxal 5'-phosphate + H2O2
Not found in this genome: pdxK (COG2240), SNZ1 (COG0214), SNZ2 (COG0311)

Pathway or system: Pyridoxal phosphate biosynthesis.
